# Nucleotide excision repair - Plasmodium chabaudi
KEGG pathway pcb03420
Organism: Plasmodium chabaudi (Eukaryotes > Protists > Alveolates > Apicomplexans)
The steps and any description are KEGG's general ones. This genome's genes are matched to them by orthology.
Only part of this genome's gene assignments is listed here.
Class: Genetic Information Processing > Replication and repair

## Genes
* PCHAS_1128600: DNA polymerase epsilon catalytic subunit A, putative [K02324; EC 2.7.7.7]
* PCHAS_1451200: DNA polymerase epsilon subunit B, putative [K02325; EC 2.7.7.7]
* PCHAS_0501400: DNA polymerase delta catalytic subunit, putative [K02327; EC 2.7.7.7]
* PCHAS_0407200: DNA polymerase delta small subunit, putative [K02328]
* PCHAS_0511600: DNA-directed RNA polymerase II subunit RPB7, putative [K03015]
* PCHAS_1415200: general transcription factor IIH subunit 2, putative [K03142]
* PCHAS_1129600: RNA polymerase II transcription factor B subunit 4, putative [K03143]
* PCHAS_1459800: RNA polymerase II transcription factor B subunit 2, putative [K03144]
* PCHAS_1137400: proliferating cell nuclear antigen 1, putative [K04802]
* PCHAS_1443400: proliferating cell nuclear antigen 2, putative [K04802]
* PCHAS_1331700: cyclin 1, putative [K06634]
* PCHAS_1008100: replication protein A1, large subunit, putative [K07466]
* PCHAS_1309200: replication factor A protein 3, putative [K10740]
* PCHAS_1404500: DNA ligase I, putative [K10747; EC 6.5.1.1, 6.5.1.6, 6.5.1.7]
* PCHAS_0318100: replication factor C subunit 1, putative [K10754]
* PCHAS_0316800: replication factor C subunit 2, putative [K10755]
* PCHAS_1457400: replication factor C subunit 4, putative [K10755]
* PCHAS_0907800: replication factor C subunit 5, putative [K10756]
* PCHAS_1330100: replication factor C subunit 3, putative [K10756]
* PCHAS_1210800: DNA repair protein RAD23, putative [K10839]
* PCHAS_1111500: CDK-activating kinase assembly factor MAT1, putative [K10842]
